Organism: Mucilaginibacter polytrichastri. Proteins placed by automatic annotation (unreviewed entries).

Sub-pathway: FMN from riboflavin (ATP route)
Step 1 of 1: riboflavin kinase (EC 2.7.1.26); FAD synthase (EC 2.7.7.2). Genes: RG47T_3468 (A0A1Q6A1V4)
  riboflavin + ATP = FMN + ADP + H(+) [RHEA:14357]
  FMN + ATP + H(+) = FAD + diphosphate [RHEA:17237]

Pathway: FMN biosynthesis (cofactor biosynthesis) in Mucilaginibacter polytrichastri.
